Pyridoxal 5'-phosphate biosynthesis in Cytobacillus praedii

Class: Cofactor biosynthesis. Proteins placed by automatic annotation (unreviewed entries).

Member: pyridoxal 5'-phosphate synthase (glutamine hydrolyzing) (EC 4.3.3.6). Genes: pdxS (E0Y62_24925, A0A4V2NTR0)
  aldehydo-D-ribose 5-phosphate + D-glyceraldehyde 3-phosphate + L-glutamine = pyridoxal 5'-phosphate + L-glutamate + phosphate + 3 H2O + H(+) [RHEA:31507]
Member: pyridoxal 5'-phosphate synthase (glutamine hydrolyzing) (EC 4.3.3.6); glutaminase (EC 3.5.1.2). Genes: pdxT (E0Y62_24930, A0A4R1ASY8)
  aldehydo-D-ribose 5-phosphate + D-glyceraldehyde 3-phosphate + L-glutamine = pyridoxal 5'-phosphate + L-glutamate + phosphate + 3 H2O + H(+) [RHEA:31507]
  L-glutamine + H2O = L-glutamate + NH4(+) [RHEA:15889]
